Gluconeogenesis in Chlamydomonas reinhardtii

Class: Carbohydrate biosynthesis. Proteins placed by automatic annotation (unreviewed entries).

Member: phosphoenolpyruvate carboxykinase (ATP) (EC 4.1.1.49). Genes: CHLRE_02g141400v5 (A8J0N7)
  oxaloacetate + ATP = phosphoenolpyruvate + ADP + CO2 [RHEA:18617]
